# RNA biosynthesis > RNA polymerase II-dependent transcription > transcription co-activation > TFIId complex > component TAF8

Organism: Selaginella moellendorffii
Source: MapMan bin assignment (PLAZA 5.0)

Genes assigned to this bin (1):
- SMO367G0881

Identifier: 15.3.4.2.6
Parent bin: RNA biosynthesis > RNA polymerase II-dependent transcription > transcription co-activation > TFIId complex
